Glycosaminoglycan degradation - Vigna unguiculata (cowpea)
KEGG pathway vun00531
Organism: Vigna unguiculata (cowpea) (Eukaryotes > Plants > Eudicots > Pea family)
Genes are placed on KEGG's reference pathway by orthology. The organism may not use every step.
Class: Metabolism > Glycan biosynthesis and metabolism

[Keratan sulfate degradation (module M00079, partly present)]
1) Keratan sulfate => (Gal)2 (GlcNAc)2 (S)3. Reaction R07805. No gene is listed for this step.
2) (Gal)2 (GlcNAc)2 (S)3 => (Gal)2 (GlcNAc)2 (S)2. Reaction R07806. No gene is listed for this step.
3) (Gal)2 (GlcNAc)2 (S)2 => (Gal)1 (GlcNAc)2 (S)2. G01977 + H2O <=> G13073 + D-Galactose (R07807, EC 3.2.1.23). Catalysed by beta-galactosidase: BGAL17 (114185199).
4) (Gal)1 (GlcNAc)2 (S)2 => (Gal)1 (GlcNAc)2 (S)1. Reaction R07808. No gene is listed for this step.
5) (Gal)1 (GlcNAc)2 (S)1 => (Gal)1 (GlcNAc)1 (S)1. G13074 + H2O <=> G01391 + N-Acetyl-D-glucosamine (R07809, EC 3.2.1.52). Catalysed by hexosaminidase: 114163913, HEXO1 (114185204), 114192397, 114194795.
  Alternative to steps 4-5: (Gal)1 (GlcNAc)2 (S)2 => (Gal)1 (GlcNAc)1 (S)1. G13073 + H2O <=> G01391 + N-Acetyl-D-glucosamine 6-sulfate (R07810, EC 3.2.1.52). Catalysed by hexosaminidase: 114163913, HEXO1, 114192397, 114194795.

[Further reactions]
  Heparan sulfate <=> (GlcA)2 (GlcN)1 (GlcNAc)1 (LIdoA)1 (S)4. Heparan sulfate + H2O <=> Heparan sulfate + G13034 (R07811, EC 3.2.1.166). Catalysed by heparanase: GUS3 (114164379), 114174552, 114174993, 114176086, 114195991.
  (GlcA)2 (GlcNAc)2 (S)2 => (GlcA)2 (GlcNAc)1 (S)2. G13038 + H2O <=> G13039 + N-Acetyl-D-glucosamine (R07816, EC 3.2.1.50). Catalysed by alpha-N-acetylglucosaminidase: 114163275, CYL1 (114191922).
